A KEGG organism pathway
Organism: Clostridium pasteurianum DSM 525 = ATCC 6013 (Prokaryotes > Bacteria > Clostridia > Clostridium)
Projected from a reference pathway through KEGG orthologs, so not all of it need apply to this organism.

## Reactions
- Acetyl-CoA <=> Acetoacetyl-CoA. 2 Acetyl-CoA <=> CoA + Acetoacetyl-CoA (R00238, EC 2.3.1.9). Catalysed by acetyl-CoA C-acetyltransferase: thlA1 (CPAST_c08620), thlA2 (CPAST_c35710).
- Acetoacetate => Acetone. Acetoacetate <=> Acetone + CO2 (R01366, EC 4.1.1.4). Catalysed by acetoacetate decarboxylase: adc (CPAST_c15190).
- 4-Aminobutanoate <=> Succinate semialdehyde. 4-Aminobutanoate + 2-Oxoglutarate <=> Succinate semialdehyde + L-Glutamate (R01648, EC 2.6.1.19). Catalysed by 4-aminobutyrate aminotransferase / (S)-3-amino-2-methylpropionate transaminase / 5-aminovalerate transaminase: gabT1 (CPAST_c11830), puuE (CPAST_c39030).
- Acetoacetyl-CoA <=> Acetoacetate. Acetoacetyl-CoA + Acetate <=> Acetoacetate + Acetyl-CoA (R01359, EC 2.8.3.8). Catalysed by acetate CoA/acetoacetate CoA-transferase alpha subunit: atoD (CPAST_c08850), ctfA (CPAST_c15170); acetate CoA/acetoacetate CoA-transferase beta subunit: ctfB1 (CPAST_c08840), ctfB2 (CPAST_c15180).
- Pyruvate => Acetyl-CoA. Acetyl-CoA + Formate <=> CoA + Pyruvate (R00212, EC 2.3.1.54). Catalysed by formate C-acetyltransferase: pfl (CPAST_c00930).
- Pyruvate => (S)-2-Acetolactate. (S)-2-Acetolactate + CO2 <=> 2 Pyruvate (R00226, EC 2.2.1.6). Catalysed by acetolactate synthase I/II/III large subunit: alsS (CPAST_c06280), ilvB1 (CPAST_c22710), ilvB2 (CPAST_c29390); acetolactate synthase I/III small subunit: CPAST_c29380.
- (R)-Acetoin <=> (R,R)-Butane-2,3-diol. (R,R)-Butane-2,3-diol + NAD+ <=> (R)-Acetoin + NADH + H+ (R02946, EC 1.1.1.4). Catalysed by meso-butanediol dehydrogenase / (S,S)-butanediol dehydrogenase / diacetyl reductase: butA (CPAST_c06790).
- Diacetyl => (R)-Acetoin. (R)-Acetoin + NAD+ <=> Diacetyl + NADH + H+ (R02855, EC 1.1.1.303). Catalysed by meso-butanediol dehydrogenase / (S,S)-butanediol dehydrogenase / diacetyl reductase: butA.
- Diacetyl => (S)-Acetoin. Diacetyl + NADH + H+ <=> (S)-Acetoin + NAD+ (R09078, EC 1.1.1.304). Catalysed by meso-butanediol dehydrogenase / (S,S)-butanediol dehydrogenase / diacetyl reductase: butA; meso-butanediol dehydrogenase / (S,S)-butanediol dehydrogenase / diacetyl reductase: bacC (CPAST_c30100).
- (S)-Acetoin <=> (S,S)-Butane-2,3-diol. (S,S)-Butane-2,3-diol + NAD+ <=> (S)-Acetoin + NADH + H+ (R03707, EC 1.1.1.76). Catalysed by meso-butanediol dehydrogenase / (S,S)-butanediol dehydrogenase / diacetyl reductase: butA; meso-butanediol dehydrogenase / (S,S)-butanediol dehydrogenase / diacetyl reductase: bacC.
- Pyruvate => Acetyl-CoA. 2 Reduced ferredoxin + Acetyl-CoA + CO2 + 2 H+ <=> 2 Oxidized ferredoxin + Pyruvate + CoA (R01196, EC 1.2.7.1). Catalysed by pyruvate-ferredoxin/flavodoxin oxidoreductase: nifJ1 (CPAST_c05140), nifJ2 (CPAST_c17490), nifJ3 (CPAST_c17500).
- Butanal => Butanoyl-CoA. Butanal + CoA + NAD+ <=> Butanoyl-CoA + NADH + H+ (R01172, EC 1.2.1.10). Catalysed by acetaldehyde dehydrogenase / alcohol dehydrogenase: adhE1 (CPAST_c05730), adhE2 (CPAST_c15160), adhE3 (CPAST_c15660), adhE4 (CPAST_c28930).
- Butanoyl-CoA <=> Butanoylphosphate. Butanoyl-CoA + Orthophosphate <=> CoA + Butanoylphosphate (R01174, EC 2.3.1.19). Catalysed by phosphate butyryltransferase: ptb (CPAST_c36090).
- Butanoyl-CoA => Crotonoyl-CoA. Butanoyl-CoA + FAD <=> FADH2 + Crotonoyl-CoA (R01175, EC 1.3.8.1). Catalysed by butyryl-CoA dehydrogenase: bcd2 (CPAST_c11000), bcd3 (CPAST_c28620).
- Crotonoyl-CoA => Butanoyl-CoA. Butanoyl-CoA + NAD+ <=> Crotonoyl-CoA + NADH + H+ (R01171, EC 1.3.1.44). Catalysed by enoyl-[acyl-carrier protein] reductase / trans-2-enoyl-CoA reductase (NAD+): ccel (CPAST_c16150).
- Butanoyl-CoA <=> Butanoic acid. Butanoyl-CoA + Acetate <=> Butanoic acid + Acetyl-CoA (R01179, EC 2.8.3.8). Catalysed by acetate CoA/acetoacetate CoA-transferase alpha subunit: atoD, ctfA; acetate CoA/acetoacetate CoA-transferase beta subunit: ctfB1, ctfB2.
- Butanoic acid <=> Butanoylphosphate. ATP + Butanoic acid <=> ADP + Butanoylphosphate (R01688, EC 2.7.2.7). Catalysed by butyrate kinase: buk (CPAST_c36080).
- Crotonoyl-CoA <=> (S)-3-Hydroxybutanoyl-CoA. (S)-3-Hydroxybutanoyl-CoA <=> Crotonoyl-CoA + H2O (R03026, EC 4.2.1.150). Catalysed by short-chain-enoyl-CoA hydratase: crt1 (CPAST_c10980), crt2 (CPAST_c28630).
- (S)-3-Hydroxybutanoyl-CoA <=> Acetoacetyl-CoA. (S)-3-Hydroxybutanoyl-CoA + NADP+ <=> Acetoacetyl-CoA + NADPH + H+ (R01976, EC 1.1.1.157). Catalysed by 3-hydroxybutyryl-CoA dehydrogenase: hbd1 (CPAST_c11840), hbd2 (CPAST_c28590).
- (R)-3-Hydroxybutanoyl-CoA <=> Crotonoyl-CoA. (R)-3-Hydroxybutanoyl-CoA <=> Crotonoyl-CoA + H2O (R03027, EC 4.2.1.55). Catalysed by 3-hydroxybutyryl-CoA dehydratase: croR (CPAST_c39950).
- 4-Hydroxybutanoic acid <=> Succinate semialdehyde. 4-Hydroxybutanoic acid + NAD+ <=> Succinate semialdehyde + NADH + H+ (R01644, EC 1.1.1.61). Catalysed by 4-hydroxybutyrate dehydrogenase: CPAST_c06290, CPAST_c39010.
- Butanal <=> 1-Butanol. Butanal + NADH + H+ <=> 1-Butanol + NAD+ (R03544, EC 1.1.1.-). Catalysed by butanol dehydrogenase: bdhA1 (CPAST_c04370).
- Butanal <=> 1-Butanol. Butanal + NADPH + H+ <=> 1-Butanol + NADP+ (R03545, EC 1.1.1.-). Catalysed by butanol dehydrogenase: bdhA1.
- meso-2,3-Butanediol <=> (R)-Acetoin. meso-2,3-Butanediol + NAD+ <=> (R)-Acetoin + NADH + H+ (R10505, EC 1.1.1.-). Catalysed by meso-butanediol dehydrogenase / (S,S)-butanediol dehydrogenase / diacetyl reductase: butA; meso-butanediol dehydrogenase / (S,S)-butanediol dehydrogenase / diacetyl reductase: bacC.

Name of this pathway: Butanoate metabolism - Clostridium pasteurianum DSM 525 = ATCC 6013
KEGG pathway cpae00650
Class: Metabolism > Carbohydrate metabolism
